RNA processing > organelle machinery > RNA modification > C-to-U RNA editing > PPR-type RNA editing factor activities > RNA editing factor (MEF29)
Cardamine hirsuta, MapMan bin assignment (PLAZA 5.0)

Identifier: 16.11.3.3.4.22
Parent bin: RNA processing > organelle machinery > RNA modification > C-to-U RNA editing > PPR-type RNA editing factor activities

Genes assigned to this bin (1):
- CARHR238580
